Organism: Sneathiella litorea. Proteins placed by automatic annotation (unreviewed entries).

Sub-pathway: dTMP from thymine
Step 1 of 2: thymidine phosphorylase (EC 2.4.2.4); pyrimidine-nucleoside phosphorylase (EC 2.4.2.2). Genes: deoA (GQE98_11620, A0A6L8WA38)
  thymidine + phosphate = 2-deoxy-alpha-D-ribose 1-phosphate + thymine [RHEA:16037]

Pathway: dTMP biosynthesis via salvage pathway (pyrimidine metabolism) in Sneathiella litorea.
